UDP-N-acetyl-alpha-D-glucosamine biosynthesis in Nonomuraea rhodomycinica

Class: Nucleotide-sugar biosynthesis. Proteins placed by automatic annotation (unreviewed entries).

Sub-pathway: UDP-N-acetyl-alpha-D-glucosamine from N-acetyl-alpha-D-glucosamine 1-phosphate
Step 1 of 1: UDP-N-acetylglucosamine diphosphorylase (EC 2.7.7.23); glucosamine-1-phosphate N-acetyltransferase (EC 2.3.1.157). Genes: glmU (HT134_25555, A0A7Y6MD44)
  N-acetyl-alpha-D-glucosamine 1-phosphate + UTP + H(+) = UDP-N-acetyl-alpha-D-glucosamine + diphosphate [RHEA:13509]
  alpha-D-glucosamine 1-phosphate + acetyl-CoA = N-acetyl-alpha-D-glucosamine 1-phosphate + CoA + H(+) [RHEA:13725]
